7-cyano-7-deazaguanine biosynthesis in Winogradskyella jejuensis

Class: Purine metabolism. Proteins placed by automatic annotation (unreviewed entries).

Member: 6-carboxytetrahydropterin synthase (EC 4.1.2.50). Genes: SAMN05444148_0217 (A0A1M5K3F9), SAMN05444148_1100 (A0A1M5N6M8)
  7,8-dihydroneopterin 3'-triphosphate + H2O = 6-carboxy-5,6,7,8-tetrahydropterin + triphosphate + acetaldehyde + 2 H(+) [RHEA:27966]
Member: 7-carboxy-7-deazaguanine synthase (EC 4.3.99.3). Genes: queE (SAMN05444148_1703, A0A1M5RW91)
  6-carboxy-5,6,7,8-tetrahydropterin + H(+) = 7-carboxy-7-carbaguanine + NH4(+) [RHEA:27974]
